DTDP-L-rhamnose biosynthesis in Dechloromonas denitrificans

Class: Carbohydrate biosynthesis. Proteins placed by automatic annotation (unreviewed entries).

Member: dTDP-4-dehydrorhamnose 3,5-epimerase (EC 5.1.3.13). Genes: AT959_12220 (A0A133XGR6), AT959_14505 (A0A133XHW6)
  dTDP-4-dehydro-6-deoxy-alpha-D-glucose = dTDP-4-dehydro-beta-L-rhamnose [RHEA:16969]
Member: dTDP-4-dehydrorhamnose reductase (EC 1.1.1.133). Genes: AT959_12210 (A0A133XGR1), AT959_14515 (A0A133XHW2), AT959_00215 (A0A133XPA2)
  dTDP-beta-L-rhamnose + NADP(+) = dTDP-4-dehydro-beta-L-rhamnose + NADPH + H(+) [RHEA:21796]
